Organism: Anaerostipes hadrus BPB5, genome GCF_001998765.1 (Clostridia); 10 of 18 orthologous groups of one pathway present.

- GpsA, Glycerol-3-phosphate dehydrogenase (COG0240; EC 1.1.1.94): DO83_RS01275 (WP_008393645.1, 336 aa), DO83_RS07125 (WP_077326314.1, 347 aa)
- DAK1, Dihydroxyacetone kinase (COG2376; EC 2.7.1.29;EC 2.7.1.121): DO83_RS05295 (WP_077325963.1, 206 aa), DO83_RS05300 (WP_077325964.1, 336 aa), DO83_RS05315 (WP_077325969.1, 332 aa), DO83_RS09890 (WP_009265352.1, 332 aa), DO83_RS09895 (WP_009265351.1, 212 aa)
- GldA, Glycerol dehydrogenase (COG0371; EC 1.1.1.6): DO83_RS04000 (WP_077325760.1, 356 aa), DO83_RS08430 (WP_077326503.1, 430 aa), DO83_RS08530 (WP_008392411.1, 365 aa), DO83_RS12945 (WP_009263956.1, 363 aa)
- Idi, Isopentenyldiphosphate isomerase (COG1443; EC 5.3.3.2): DO83_RS03835 (WP_167543151.1, 333 aa), DO83_RS06025 (WP_223385983.1, 161 aa)
- Dxr, 1-deoxy-D-xylulose 5-phosphate reductoisomerase (COG0743; EC 1.1.1.267): DO83_RS00145 (WP_077325085.1, 379 aa)
- IspA, Geranylgeranyl pyrophosphate synthase (COG0142; EC 2.5.1.10): DO83_RS00310 (WP_009203796.1, 297 aa)
- IspD, 2-C-methyl-D-erythritol 4-phosphate cytidylyltransferase (COG1211; EC 2.7.7.60): DO83_RS09755 (WP_077326667.1, 262 aa)
- IspE, 4-diphosphocytidyl-2-C-methyl-D-erythritol 2-phosphate synthase (COG1947; EC 2.7.1.148): DO83_RS06600 (WP_055258924.1, 288 aa)
- IspF, 2-C-methyl-D-erythritol 2,4-cyclodiphosphate synthase (COG0245; EC 4.6.1.12): DO83_RS10620 (WP_009203589.1, 158 aa)
- IspG, 4-hydroxy-3-methylbut-2-enyl diphosphate synthase IspG/GcpE (COG0821; EC 1.17.7.1;EC 1.17.7.3): DO83_RS00135 (WP_044922661.1, 353 aa)
Not found in this genome: GlpA (COG0578), PksG (COG3425), HMG1 (COG1257), ERG12 (COG1577), ERG8 (COG3890), MVD1 (COG3407), LldD (COG1304), IspH (COG0761)

Pathway or system: Isoprenoid biosynthesis.
